Organism: Bombilactobacillus apium. Proteins placed by automatic annotation (unreviewed entries).

Sub-pathway: D-ribose 5-phosphate from beta-D-ribopyranose
Step 2 of 2: ribokinase (EC 2.7.1.15). Genes: rbsK (HU830_05200, A0A850R3L5)
  D-ribose + ATP = D-ribose 5-phosphate + ADP + H(+) [RHEA:13697]

Pathway: D-ribose degradation (carbohydrate metabolism) in Bombilactobacillus apium.
